Caprolactam degradation in Mycobacteroides saopaulense
Subsystem of 1578165.6 (emmamglass/ProbioticsAndWomensHealth), a genome-scale metabolic model of Mycobacteroides saopaulense. It holds 6 reactions and 24 genes.
The model file names no subsystems; reactions are grouped by the subsystem or pathway that their identifiers have in BiGG, VMH, KEGG or MetaCyc, so a group may be only a fragment of its pathway.
Gene identifiers with a prefix, such as mgro:FZ046_10180, appear to be sequence matches in KEGG and can belong to other species.

- N-Cyclohexylformamide + H+ <=> Cyclohexyl isocyanide + H2O in the cytosol. N-cyclohexylformamide hydro-lyase (EC 4.2.1.103), encoded by mgro:FZ046_10180 or dko:I596_3290 or nod:FOH10_22265 or tgr:Tgr7_1680 or mmv:MYCMA_11970.
- 5-Carboxy-2-pentenoyl-CoA + FADH2 => Adipyl-CoA + FAD in the cytosol. dicarboxylate acyl-coa dehydrogenase (c6:0) (EC 1.3.99.-), encoded by eli:ELI_12025.
- Cyclohexanone + NADPH + O2 + H+ => 2-Oxepanone + H2O + NADP in the cytosol. Cyclohexanone,Nadph:Oxygen Oxidoreductase (6-Hydroxylating 1,2-Lactonizing) (EC 1.14.13.22), encoded by mbb:BCG_1454c or mshg:MSG_00343 or mjd:JDM601_0116 or aci:ACIAD2339.
- H2O + 2-Oxepanone => 6-Hydroxyhexanoate + H+ in the cytosol. epsilon-Caprolactone lactonohydrolase (EC 3.1.1.-, 3.1.1.17), encoded by lmoi:VV02_08280 or mid:MIP_04719 or lmoi:VV02_16325 or pmob:HG718_02890 or msao:MYCSP_02005 or cfus:CYFUS_004828 or amyc:CU254_15790 or noz:DMB37_29945 or pla:Plav_1797 or msal:DSM43276_00710 or kphy:AOZ06_24390 or brc:BCCGELA001_30945.
- 2-Hydroxycyclohexan-1-one + NADPH + O2 + H+ => 1-Oxa-2-oxo-3-hydroxycycloheptane + H2O + NADP in the cytosol. rxn04472 (EC 1.14.13.22), encoded by mbb:BCG_1454c or mshg:MSG_00343 or mjd:JDM601_0116 or aci:ACIAD2339.
- Cyclohexane + NADH + O2 + H+ => Hexalin + H2O + NAD in the cytosol. rxn04754 (EC 1.14.15.-), encoded by git:C6V83_00720 or msao:MYCSP_16550.

Genes: mgro:FZ046_10180, dko:I596_3290, nod:FOH10_22265, tgr:Tgr7_1680, mmv:MYCMA_11970, eli:ELI_12025, mbb:BCG_1454c, mshg:MSG_00343, mjd:JDM601_0116, aci:ACIAD2339, lmoi:VV02_08280, mid:MIP_04719, lmoi:VV02_16325, pmob:HG718_02890, msao:MYCSP_02005, cfus:CYFUS_004828, amyc:CU254_15790, noz:DMB37_29945, pla:Plav_1797, msal:DSM43276_00710, kphy:AOZ06_24390, brc:BCCGELA001_30945, git:C6V83_00720, msao:MYCSP_16550